One subsystem of EMBL GEMs Shewanella mangrovi YQH10, a genome-scale metabolic model of Shewanella mangrovi YQH10: 29 reactions and 36 genes.
The model file names no subsystems; reactions are grouped by the subsystem or pathway that their identifiers have in BiGG, VMH, KEGG or MetaCyc, so a group may be only a fragment of its pathway.

- 2 H+ [cytosol] + 0.5 O2 [cytosol] + Ubiquinol-8 [cytosol] => H2O [cytosol] + Ubiquinone-8 [cytosol] + 2 H+ [extracellular space]. Cytochrome oxidase bd (ubiquinol-8: 2 protons), encoded by WP_037440852.1 and WP_037440854.1.
- 2 H+ [cytosol] + 0.5 O2 [cytosol] + Ubiquinol-8 [cytosol] => H2O [cytosol] + Ubiquinone-8 [cytosol] + 2 H+ [periplasm]. Cytochrome oxidase bd (ubiquinol-8: 2 protons) (periplasm), encoded by WP_037440852.1 and WP_037440854.1.
- 4 H+ [cytosol] + 0.5 O2 [cytosol] + Ubiquinol-8 [cytosol] => H2O [cytosol] + Ubiquinone-8 [cytosol] + 4 H+ [periplasm]. Cytochrome oxidase bo3 (ubiquinol-8: 4 protons) (periplasm), encoded by WP_037445517.1 and WP_037445519.1 and WP_037445520.1 and WP_081933529.1.
- Formate [cytosol] + 3 H+ [cytosol] + Ubiquinone-8 [cytosol] => CO2 [cytosol] + Ubiquinol-8 [cytosol] + 2 H+ [extracellular space]. Formate dehydrogenase (quinone-8: 2 protons) (EC 1.2.2.1), encoded by WP_037443627.1 or (WP_037438705.1 and WP_037438707.1 and WP_081933448.1) or (WP_037438705.1 and WP_037442559.1 and WP_081933448.1).
- 2 H+ [cytosol] + Ubiquinone-8 [cytosol] + Formate [periplasm] => Ubiquinol-8 [cytosol] + CO2 [periplasm] + H+ [periplasm]. Formate dehydrogenase (quinone-8) (periplasm), encoded by (WP_037438705.1 and WP_037438707.1) or (WP_037438707.1 and WP_081933448.1) or (WP_037438703.1 and WP_037438705.1 and WP_037438707.1) or (WP_037438703.1 and WP_037438705.1 and WP_037442559.1) or (WP_037438705.1 and WP_037438707.1 and WP_081933448.1) or (WP_037438705.1 and WP_037442559.1 and WP_081933360.1) or (WP_037438705.1 and WP_037442559.1 and WP_081933448.1).
- 2 H+ [cytosol] + Ubiquinone-8 [cytosol] + Formate [periplasm] => CO2 [cytosol] + Ubiquinol-8 [cytosol] + H+ [periplasm]. Formate dehydrogenase (quinone-8) (periplasm) (EC 1.2.2.1), encoded by (WP_037438703.1 and WP_037438705.1 and WP_037438707.1) or (WP_037438703.1 and WP_037438705.1 and WP_037442559.1) or (WP_037438705.1 and WP_037438707.1 and WP_081933448.1) or (WP_037438705.1 and WP_037442559.1 and WP_081933448.1).
- L-Lactate + Ubiquinone-8 => Pyruvate + Ubiquinol-8 in the cytosol. L-Lactate dehydrogenase (ubiquinone) (EC 1.1.2.3), encoded by WP_037445678.1 and WP_037445679.1 and WP_037445680.1.
- H2O + Pyruvate + Ubiquinone-8 => Acetate + CO2 + Ubiquinol-8 in the cytosol. Pyruvate oxidase, encoded by WP_037441784.1.
- H+ + Nicotinamide adenine dinucleotide - reduced + Ubiquinone-8 => Nicotinamide adenine dinucleotide + Ubiquinol-8 in the cytosol. NADH dehydrogenase (ubiquinone-8 ), encoded by WP_037439247.1.
- 2-Demethylmenaquinone 8 + H+ + Nicotinamide adenine dinucleotide - reduced => 2-Demethylmenaquinol 8 + Nicotinamide adenine dinucleotide in the cytosol. NADH dehydrogenase (demethylmenaquinone-8 & 0 protons), encoded by WP_037439247.1.
- H+ + Nicotinamide adenine dinucleotide phosphate - reduced + Ubiquinone-8 => Nicotinamide adenine dinucleotide phosphate + Ubiquinol-8 in the cytosol. NADPH Quinone Reductase (Ubiquinone-8), encoded by WP_037440057.1.
- Nicotinamide adenine dinucleotide + Nicotinamide adenine dinucleotide phosphate - reduced => Nicotinamide adenine dinucleotide - reduced + Nicotinamide adenine dinucleotide phosphate in the cytosol. NAD transhydrogenase (EC 1.6.1.3), encoded by WP_037438951.1 and WP_037438953.1.
- 5 H+ + 3 Nicotinamide adenine dinucleotide - reduced + Nitrite => 2 H2O + 3 Nicotinamide adenine dinucleotide + Ammonium in the cytosol. Nitrite Reductase (NADH) (EC 1.7.1.4), encoded by WP_037440219.1 and WP_037440221.1.
- H+ + Nicotinamide adenine dinucleotide phosphate - reduced + Ubiquinone => Nicotinamide adenine dinucleotide phosphate + Ubiquinol in the cytosol. QRr, encoded by WP_037438717.1.
- Flavin adenine dinucleotide reduced + Ubiquinone-8 => Flavin adenine dinucleotide oxidized + Ubiquinol-8 in the cytosol. Succinate dehyrdogenase, encoded by WP_037440248.1 and WP_037440250.1 and WP_037440252.1 and WP_037440255.1.
- Nicotinamide adenine dinucleotide - reduced [cytosol] + Nicotinamide adenine dinucleotide phosphate [cytosol] + 2 H+ [periplasm] => 2 H+ [cytosol] + Nicotinamide adenine dinucleotide [cytosol] + Nicotinamide adenine dinucleotide phosphate - reduced [cytosol]. NAD(P) transhydrogenase (periplasm) (EC 1.6.1.1), encoded by WP_037438951.1 and WP_037438953.1.
- H+ + Nicotinamide adenine dinucleotide phosphate - reduced + Oxidized thioredoxin => Nicotinamide adenine dinucleotide phosphate + Reduced thioredoxin in the cytosol. Thioredoxin reductase (NADPH) (EC 1.8.1.9), encoded by WP_037442641.1 or WP_037442868.1 or (WP_037442868.1 and WP_037444017.1).
- 2 H+ [cytosol] + Menaquinol 8 [cytosol] + 0.5 O2 [cytosol] => H2O [cytosol] + Menaquinone 8 [cytosol] + 2 H+ [periplasm]. Cytochrome oxidase bd (menaquinol-8: 2 protons) (periplasm), encoded by WP_037440852.1 and WP_037440854.1.
- Formate [cytosol] + 3 H+ [cytosol] + Menaquinone 8 [cytosol] => CO2 [cytosol] + Menaquinol 8 [cytosol] + 2 H+ [extracellular space]. Formate Dehydrogenase (menaquinone-8: 2 protons) (EC 1.2.2.1), encoded by (WP_037438705.1 and WP_037438707.1 and WP_081933448.1) or (WP_037438705.1 and WP_037442559.1 and WP_081933448.1).
- Menaquinol 8 [cytosol] + Dimethyl sulfoxide [periplasm] => Menaquinone 8 [cytosol] + Dimethyl sulfide [periplasm] + H2O [periplasm]. Dimethyl sulfoxide reductase (Menaquinol 8) (periplasm), no gene assigned.
- 2 H+ [cytosol] + Menaquinone 8 [cytosol] + Formate [periplasm] => Menaquinol 8 [cytosol] + CO2 [periplasm] + H+ [periplasm]. Formate Dehydrogenase (menaquinone-8) (periplasm), encoded by (WP_037438705.1 and WP_037438707.1) or (WP_037438703.1 and WP_037438705.1 and WP_037438707.1) or (WP_037438703.1 and WP_037438705.1 and WP_037442559.1) or (WP_037438705.1 and WP_037438707.1 and WP_081933448.1) or (WP_037438705.1 and WP_037442559.1 and WP_081933360.1) or (WP_037438705.1 and WP_037442559.1 and WP_081933448.1).
- Menaquinol 8 [cytosol] + Tetrathionate [periplasm] => Menaquinone 8 [cytosol] + 2 H+ [periplasm] + 2 Thiosulfate [periplasm]. Tetrathionate Dehydrogenase menaquinone 8  periplasm, no gene assigned.
- 2 H+ [cytosol] + Menaquinone 8 [cytosol] + Formate [periplasm] => CO2 [cytosol] + Menaquinol 8 [cytosol] + H+ [periplasm]. Formate Dehydrogenase (menaquinone-8) (periplasm) (EC 1.2.2.1), encoded by (WP_037438703.1 and WP_037438705.1 and WP_037438707.1) or (WP_037438703.1 and WP_037438705.1 and WP_037442559.1) or (WP_037438705.1 and WP_037438707.1 and WP_081933448.1) or (WP_037438705.1 and WP_037442559.1 and WP_081933448.1).
- Menaquinol 8 [cytosol] + H+ [periplasm] + Trimethylamine N-oxide [periplasm] => Menaquinone 8 [cytosol] + H2O [periplasm] + Trimethylamine [periplasm]. Trimethylamine N-oxide reductase (menaquinol 8) (periplasm), no gene assigned.
- L-Lactate + Menaquinone 8 => Menaquinol 8 + Pyruvate in the cytosol. L-Lactate dehydrogenase (menaquinone) (EC 1.1.2.3), encoded by WP_037445678.1 and WP_037445679.1 and WP_037445680.1.
- H+ + Menaquinone 8 + Nicotinamide adenine dinucleotide - reduced => Menaquinol 8 + Nicotinamide adenine dinucleotide in the cytosol. NADH dehydrogenase (menaquinone-8 & 0 protons), encoded by WP_037439247.1 or WP_037444283.1.
- H+ + Menaquinone 8 + Nicotinamide adenine dinucleotide phosphate - reduced => Menaquinol 8 + Nicotinamide adenine dinucleotide phosphate in the cytosol. NADPH Quinone Reductase (Menaquinone-8), encoded by WP_037444283.1.
- Fumarate + Ubiquinol-8 => Ubiquinone-8 + Succinate in the cytosol. Fumarate reductase, encoded by WP_037442671.1 and WP_037442673.1 and WP_037442675.1 and WP_037442677.1.
- Ubiquinone-8 + Succinate => Fumarate + Ubiquinol-8 in the cytosol. Succinate dehydrogenase (irreversible), encoded by WP_037440248.1 and WP_037440250.1 and WP_037440252.1 and WP_037440255.1.

Subsystem: Oxidative Phosphorylation